MapMan bin: Photosynthesis > photorespiration > phosphoglycolate phosphatase
Species: Micromonas commoda
Database: MapMan bin assignment (PLAZA 5.0)
Identifier: 1.3.1
Parent bin: Photosynthesis > photorespiration

Genes assigned to this bin (2):
- MCO04G424
- MCO13G459
